Ubiquinone and other terpenoid-quinone biosynthesis in Bipolaris sorokiniana
Subsystem of Bipolaris_sorokiniana_COBRApy_compatible (JorgeAEP/JorgeEspejel_MasterThesis), a genome-scale metabolic model of Bipolaris sorokiniana. It holds 14 reactions and 20 genes.

1. L-tyrosine:2-oxoglutarate aminotransferase, EC 2.6.1.1, 2.6.1.5, 2.6.1.9, 2.6.1.57
   2-Oxoglutarate + L-Tyrosine <=> L-Glutamate + 3-(4-Hydroxyphenyl)pyruvate  (system)
   Genes: COCSADRAFT_32068 or COCSADRAFT_140624 or COCSADRAFT_35583 or COCSADRAFT_107906 or COCSADRAFT_92370
   Rhea 15096; KEGG R00734
   Note: Included by getKEGGModelForOrganism (using HMMs)

2. 4-hydroxyphenylpyruvate:oxygen oxidoreductase (hydroxylating,decarboxylating), EC 1.13.11.27
   Oxygen + 3-(4-Hydroxyphenyl)pyruvate <=> CO2 + Homogentisate  (system)
   Genes: COCSADRAFT_246536
   Rhea 16192; KEGG R02521
   Note: Included by getKEGGModelForOrganism (using HMMs)

3. (R)-3-(4-hydroxyphenyl)lactate:NAD+ 2-oxidoreductase, EC 1.1.1.110, 1.1.1.237
   NAD+ + (R)-3-(4-Hydroxyphenyl)lactate <=> NADH + H+ + 3-(4-Hydroxyphenyl)pyruvate  (system)
   Genes: COCSADRAFT_39975
   Rhea 10783; KEGG R03337
   Note: Included by getKEGGModelForOrganism (using HMMs)

4. (R)-3-(4-hydroxyphenyl)lactate:NADP+ 2-oxidoreductase, EC 1.1.1.237
   NADP+ + (R)-3-(4-Hydroxyphenyl)lactate <=> NADPH + H+ + 3-(4-Hydroxyphenyl)pyruvate  (system)
   Genes: COCSADRAFT_39975
   Rhea 10779; KEGG R03339
   Note: Included by getKEGGModelForOrganism (using HMMs)

5. trans-cinnamate,[reduced NADPH---hemoprotein reductase]:oxygen oxidoreductase (4-hydroxylating), EC 1.14.14.91
   Oxygen + trans-Cinnamate + [Reduced NADPH---hemoprotein reductase] <=> H2O + 4-Coumarate + [Oxidized NADPH---hemoprotein reductase]  (system)
   Genes: COCSADRAFT_90707
   Rhea 10611; KEGG R02253
   Note: Included by getKEGGModelForOrganism (using HMMs)

6. 4-coumarate:CoA ligase (AMP-forming), EC 6.2.1.12
   ATP + CoA + 4-Coumarate <=> Diphosphate + AMP + p-Coumaroyl-CoA  (system)
   Genes: COCSADRAFT_358216 or COCSADRAFT_354229 or COCSADRAFT_185890 or COCSADRAFT_192142 or COCSADRAFT_301494 or COCSADRAFT_262070
   Rhea 19644; KEGG R01616
   Note: Included by getKEGGModelForOrganism (using HMMs)

7. geranylhydroquinone,[reduced NADPH---hemoprotein reductase]:oxygen oxidoreductase (3''-hydroxylating), EC 1.14.14.174
   Oxygen + [Reduced NADPH---hemoprotein reductase] + Geranylhydroquinone <=> H2O + [Oxidized NADPH---hemoprotein reductase] + 3''-Hydroxy-geranylhydroquinone  (system)
   Genes: COCSADRAFT_124329
   KEGG R09042
   Note: Included by getKEGGModelForOrganism (using HMMs)

8. NADH:menaquinone oxidoreductase, EC 1.6.5.2
   NADH + H+ + Menaquinone <=> NAD+ + Menaquinol  (system)
   Genes: COCSADRAFT_145223
   KEGG R02964
   Note: Included by getKEGGModelForOrganism (using HMMs)

9. NADH:phylloquinone oxidoreductase, EC 1.6.5.2
   NADH + H+ + Phylloquinone <=> NAD+ + Phylloquinol  (system)
   Genes: COCSADRAFT_145223
   Rhea 74078; KEGG R03816
   Note: Included by getKEGGModelForOrganism (using HMMs)

10. O-succinylbenzoate:CoA ligase (AMP-forming), EC 6.2.1.26
   ATP + CoA + 2-Succinylbenzoate <=> Diphosphate + AMP + 2-Succinylbenzoyl-CoA  (system)
   Genes: COCSADRAFT_198125 or COCSADRAFT_108689 or COCSADRAFT_113032
   Rhea 17012; KEGG R04030
   Note: Included by getKEGGModelForOrganism (using HMMs)

11. gamma-tocopherol lyase (decyclizing), EC 5.5.1.24
   2,3-Dimethyl-5-phytylquinol <=> gamma-Tocopherol  (system)
   Genes: COCSADRAFT_232788
   Rhea 37986; KEGG R07502
   Note: Included by getKEGGModelForOrganism (using HMMs)

12. delta-tocopherol lyase (decyclizing), EC 5.5.1.24
   2-Methyl-6-phytylquinol <=> delta-Tocopherol  (system)
   Genes: COCSADRAFT_232788
   Rhea 37990; KEGG R07503
   Note: Included by getKEGGModelForOrganism (using HMMs)

13. delta-tocotrienol lyase (decyclizing), EC 5.5.1.24
   delta-Tocotrienol <=> 6-Geranylgeranyl-2-methylbenzene-1,4-diol  (system)
   Genes: COCSADRAFT_232788
   Rhea 38018; KEGG R10623
   Note: Included by getKEGGModelForOrganism (using HMMs)

14. gamma-tocotrienol lyase (decyclizing), EC 5.5.1.24
   gamma-Tocotrienol <=> 6-Geranylgeranyl-2,3-dimethylbenzene-1,4-diol  (system)
   Genes: COCSADRAFT_232788
   Rhea 38026; KEGG R10624
   Note: Included by getKEGGModelForOrganism (using HMMs)